Cell cycle organisation > DNA replication > preinitiation > origin recognition complex
Cenchrus purpureus, MapMan bin assignment (PLAZA 5.0)

Identifier: 13.2.1.1
Parent bin: Cell cycle organisation > DNA replication > preinitiation
Child terms with annotated genes: Cell cycle organisation > DNA replication > preinitiation > origin recognition complex > component ORC1 (2); Cell cycle organisation > DNA replication > preinitiation > origin recognition complex > component ORC2 (3); Cell cycle organisation > DNA replication > preinitiation > origin recognition complex > component ORC3 (7); Cell cycle organisation > DNA replication > preinitiation > origin recognition complex > component ORC4 (2); Cell cycle organisation > DNA replication > preinitiation > origin recognition complex > component ORC5 (2); Cell cycle organisation > DNA replication > preinitiation > origin recognition complex > component ORC6 (1)

Cell cycle organisation > DNA replication > preinitiation > origin recognition complex > component ORC1 (2):
GWHGAORA017055, GWHGAORA053309

Cell cycle organisation > DNA replication > preinitiation > origin recognition complex > component ORC2 (3):
GWHGAORA026484 GWHGAORA054792 GWHGAORA054819

Cell cycle organisation > DNA replication > preinitiation > origin recognition complex > component ORC3 (7):
- GWHGAORA014619
- GWHGAORA017918
- GWHGAORA031862
- GWHGAORA034623
- GWHGAORA048623
- GWHGAORA052523
- GWHGAORA065115

Cell cycle organisation > DNA replication > preinitiation > origin recognition complex > component ORC4 (2):
- GWHGAORA032056
- GWHGAORA044359

Cell cycle organisation > DNA replication > preinitiation > origin recognition complex > component ORC5 (2):
- GWHGAORA050856
- GWHGAORA019703

Cell cycle organisation > DNA replication > preinitiation > origin recognition complex > component ORC6 (1):
GWHGAORA006221
